5-phospho-alpha-D-ribose 1-diphosphate biosynthesis in Thioalkalivibrio sulfidiphilus HL-EbGr7

Class: Metabolic intermediate biosynthesis. Proteins placed by automatic annotation (unreviewed entries).

Sub-pathway: 5-phospho-alpha-D-ribose 1-diphosphate from D-ribose 5-phosphate (route I)
Step 1 of 1: ribose-phosphate diphosphokinase (EC 2.7.6.1). Genes: prs (Tgr7_0527, B8GLA6)
  D-ribose 5-phosphate + ATP = 5-phospho-alpha-D-ribose 1-diphosphate + AMP + H(+) [RHEA:15609]
